Erwinia pyrifoliae Ep1/96
=========================

Carbohydrate-active enzymes of this genome, by CAZy family (locus or protein name [GenBank protein]).
Taxonomy ID: 634499
Lineage: cellular organisms; Bacteria; Pseudomonadati; Pseudomonadota; Gammaproteobacteria; Enterobacterales; Erwiniaceae; Erwinia; Erwinia pyrifoliae
Glycoside Hydrolases (GH) in 33 proteins; GlycosylTransferases (GT) in 45 proteins; Polysaccharide Lyases (PL) in 1 proteins; Carbohydrate Esterases (CE) in 3 proteins; Auxiliary Activitys (AA) in 1 proteins; Carbohydrate-Binding Modules (CBM) in 5 proteins

GH1 (1): EpC_31190 (BglA) [CAX56898.1]
GH3 (2): EpC_21350 (NagZ) [CAX55914.1]; EpC_23740 (BglX) [CAX56153.1]
GH8 (1): EpC_35980 (CelY) [CAX57378.1]
GH13 (2): EpC_14960 (AmyA) [CAX55275.1]; EpC_17230 (PalI) [CAX55502.1]
GH19 (2): EpC_17590 [CAX55538.1]; EpC_pEp030020 [CAX53399.1]
GH20 (1): EpC_03750 [CAX54133.1]
GH23 (4): EpC_10150 (MltF) [CAX54794.1]; EpC_06790 (SlT) [CAX54458.1]; EpC_20220 (MltE) [CAX55801.1]; EpC_30010 (MltC) [CAX56780.1]
GH23+CBM50+CBM50 (1): EpC_27640 (MltD) [CAX56543.1]
GH24 (1): EpC_05960 [CAX54375.1]
GH28 (1): EpC_14670 (PehA) [CAX55246.1]
GH32 (2): EpC_19600 (ScrB) [CAX55739.1]; EpC_17920 [CAX55571.1]
GH37 (2): EpC_20200 (TreA) [CAX55799.1]; EpC_32500 (TreF) [CAX57029.1]
GH43 (1): EpC_07860 [CAX54565.1]
GH73 (2): EpC_21590 (FlgJ) [CAX55938.1]; EpC_09660 (FlgJ) [CAX54745.1]
GH77 (1): EpC_34380 (MalQ) [CAX57217.1]
GH102 (1): EpC_28600 (MltA) [CAX56639.1]
GH103 (1): EpC_27960 (MltB) [CAX56575.1]
GH108 (1): EpC_06450 [CAX54424.1]
GH186 (2): EpC_21900 (OpgG) [CAX55969.1]; EpC_12730 (MdoD) [CAX55052.1]
GHnc (2): EpC_32240 (PilT) [CAX57003.1]; EpC_21440 [CAX55923.1]
GT2 (10): CpsB [CAC82930.1]; EpC_36020 (BscA) [CAX57382.1]; EpC_00830 [CAX53841.1]; EpC_13920 (WceM) [CAX55171.1]; EpC_21890 (MdoH) [CAX55968.1]; EpC_14060 (WbbN) [CAX55185.1]; EpC_00910 [CAX53849.1]; EpC_01470 (WbcK) [CAX53905.1]; EpC_13890 [CAX55168.1]; EpC_25170 (ArnC) [CAX56296.1]
GT4 (6): EpC_14070 (WbbO) [CAX55186.1]; EpC_00860 [CAX53844.1]; EpC_00870 [CAX53845.1]; EpC_00930 [CAX53851.1]; EpC_13910 (WceN) [CAX55170.1]; EpC_13950 (WcaL) [CAX55174.1]
GT5 (1): EpC_34570 (GlgA) [CAX57236.1]
GT8 (1): EpC_14690 [CAX55248.1]
GT9 (4): EpC_00940 (WaaC) [CAX53852.1]; EpC_00880 (WaaQ) [CAX53846.1]; EpC_00900 [CAX53848.1]; EpC_00950 (WaaF) [CAX53853.1]
GT19 (1): EpC_08820 (LpxB) [CAX54661.1]
GT20 (2): EpC_12770 [CAX55056.1]; EpC_15300 (OtsA) (fragment) [CAX55309.1]
GT26 (1): EpC_01960 (WecG) [CAX53954.1]
GT28 (1): EpC_07430 (MurG) [CAX54522.1]
GT30 (1): EpC_00840 (KdtA) [CAX53842.1]
GT35 (2): EpC_34560 (GlgP) [CAX57235.1]; EpC_34390 (MalP) [CAX57218.1]
GT41 (1): EpC_09460 [CAX54725.1]
GT51 (3): EpC_03250 (MtgA) [CAX54083.1]; EpC_08490 (MrcB) [CAX54628.1]; EpC_34210 (MrcA) [CAX57200.1]
GT56 (1): EpC_01940 (WecF) [CAX53952.1]
GT81 (1): EpC_21280 [CAX55907.1]
GT83 (1): EpC_25140 (ArnT) [CAX56293.1]
GT107+GT107 (1): EpC_09770 (KpsC) [CAX54756.1]
GT111+GT8 (1): EpC_14040 (WbbM) [CAX55183.1]
GT119 (2): EpC_07420 (FtsW) [CAX54521.1]; EpC_24890 (MrdB) [CAX56268.1]
GT120 (1): EpC_01950 (WzyE) [CAX53953.1]
GT121 (1): EpC_00920 (WaaL) [CAX53850.1]
GT122 (1): EpC_13900 (WceL) [CAX55169.1]
PL3 (1): EpC_30670 (HrpW) [CAX56846.1]
CE4 (1): EpC_27550 [CAX56534.1]
CE9 (1): EpC_24670 (NagA) [CAX56246.1]
CE11 (1): EpC_07490 (LpxC) [CAX54528.1]
AA10+CBM73 (1): EpC_07570 [CAX54536.1]
CBM5 (1): EpC_05280 [CAX54286.1]
CBM48+GH13 (1): EpC_34590 (GlgX) [CAX57238.1]
CBMnc+GH13 (1): EpC_34600 (GlgB) [CAX57239.1]